UDP-alpha-D-glucuronate biosynthesis in Streptomyces boncukensis

Class: Nucleotide-sugar biosynthesis. Proteins placed by automatic annotation (unreviewed entries).

Sub-pathway: UDP-alpha-D-glucuronate from UDP-alpha-D-glucose
Step 1 of 1: UDP-glucose 6-dehydrogenase (EC 1.1.1.22). Genes: G5C65_23665 (A0A6G4X182)
  UDP-alpha-D-glucose + 2 NAD(+) + H2O = UDP-alpha-D-glucuronate + 2 NADH + 3 H(+) [RHEA:23596]
